Tryptophan metabolism - Thermodesulfovibrio obliviosus
KEGG pathway tob00380
Organism: Thermodesulfovibrio obliviosus (Prokaryotes > Bacteria > Nitrospirota > Thermodesulfovibrio)
Projected from a reference pathway through KEGG orthologs, so not all of it need apply to this organism.
Only part of this genome's gene assignments is listed here.
Class: Metabolism > Amino acid metabolism

## Reactions
2-Oxoadipate => Glutaryl-CoA. 2-Oxoadipate + CoA + NAD+ <=> Glutaryl-CoA + CO2 + NADH + H+ (R01933, EC 1.2.1.-). Catalysed by dihydrolipoyl dehydrogenase: lpdA (V4D31_04420).
